Transport, extracellular in Lachnospiraceae bacterium 2 1 58FAA (part 3 of 3)
Subsystem of AGORA2 Lachnospiraceae bacterium 2 1 58FAA, a genome-scale metabolic model of Lachnospiraceae bacterium 2 1 58FAA, version 2.01. It holds 444 reactions and 118 genes.
Reactions are grouped by the subsystem they have in other AGORA2 strains.

reaction | equation | compartment | EC | gene rule | PMID
O2 transport in via diffusion | O2 [extracellular] → O2 [cytoplasm] | several | - | - | -
Glucuronate transport in via proton symport O-Desmethylepigalantamine Glucuronide | H+ [extracellular] + O-Desmethylepigalantamine Glucuronide [extracellular] → H+ [cytoplasm] + O-Desmethylepigalantamine Glucuronide [cytoplasm] | several | - | - | -
beta-glucuronidase reaction product export O-Desmethylepigalantamine | O-Desmethylepigalantamine [cytoplasm] → O-Desmethylepigalantamine [extracellular] | several | - | - | -
Glucuronate transport in via proton symport O-Desmethylgalantamine Glucuronide | H+ [extracellular] + O-Desmethylgalantamine Glucuronide [extracellular] → H+ [cytoplasm] + O-Desmethylgalantamine Glucuronide [cytoplasm] | several | - | - | -
beta-glucuronidase reaction product export O-Desmethylgalantamine | O-Desmethylgalantamine [cytoplasm] → O-Desmethylgalantamine [extracellular] | several | - | - | -
Glucuronate transport in via proton symport Etravarine Monohydroxylated Glucuronide (M7) | H+ [extracellular] + Etravarine Monohydroxylated Glucuronide (M7) [extracellular] → H+ [cytoplasm] + Etravarine Monohydroxylated Glucuronide (M7) [cytoplasm] | several | - | - | -
beta-glucuronidase reaction product export Etravarine Monohydroxylated (M1  M2  M3) | Etravarine Monohydroxylated (M1, M2, M3) [cytoplasm] → Etravarine Monohydroxylated (M1, M2, M3) [extracellular] | several | - | - | -
Glucuronate transport in via proton symport Phenobarbital O-Glucuronide | H+ [extracellular] + Phenobarbital O-Glucuronide [extracellular] → H+ [cytoplasm] + Phenobarbital O-Glucuronide [cytoplasm] | several | - | - | -
beta-glucuronidase reaction product export P-Hydroxyphenobarbital | P-Hydroxyphenobarbital [cytoplasm] → P-Hydroxyphenobarbital [extracellular] | several | - | - | -
Lead (Pb+2) ABC transporter | ATP [cytoplasm] + H2O [cytoplasm] + Lead [cytoplasm] → ADP [cytoplasm] + H+ [cytoplasm] + Lead [extracellular] + phosphate [cytoplasm] | several | - | HMPREF0991_RS12965 or HMPREF0991_RS16725 or HMPREF0991_RS09565 or HMPREF0991_RS09555 or HMPREF0991_RS11615 or HMPREF0991_RS16720 or HMPREF0991_RS04990 | -
L-phenylalanine reversible transport via proton symport | H+ [extracellular] + L-phenylalanine [extracellular] ⇌ H+ [cytoplasm] + L-phenylalanine [cytoplasm] | several | - | - | -
Glucuronate transport in via proton symport 3-(3-Hydroxyphenyl)Propionate Glucuronide | H+ [extracellular] + 3-(3-Hydroxyphenyl)Propionate Glucuronide [extracellular] → H+ [cytoplasm] + 3-(3-Hydroxyphenyl)Propionate Glucuronide [cytoplasm] | several | - | - | -
beta-glucuronidase reaction product export 3-(3-hydroxyphenyl)propionate | p-hydroxyphenylpropionic acid [cytoplasm] → p-hydroxyphenylpropionic acid [extracellular] | several | - | - | -
Glucuronate transport in via proton symport Phenacetin Glucuronide | H+ [extracellular] + Phenacetin Glucuronide [extracellular] → H+ [cytoplasm] + Phenacetin Glucuronide [cytoplasm] | several | - | - | -
phosphate transport via ABC system | ATP [cytoplasm] + H2O [cytoplasm] + phosphate [extracellular] → ADP [cytoplasm] + H+ [cytoplasm] + 2 phosphate [cytoplasm] | several | 3.6.3.27 | HMPREF0991_RS09050 and HMPREF0991_RS09040 and HMPREF0991_RS09045 and HMPREF0991_RS09035 | -
PIt6b irreversible | H+ [extracellular] + phosphate [extracellular] → H+ [cytoplasm] + phosphate [cytoplasm] | several | - | HMPREF0991_RS05615 | -
PIt7ir | 3 Sodium [extracellular] + phosphate [extracellular] → 3 Sodium [cytoplasm] + phosphate [cytoplasm] | several | - | HMPREF0991_RS05570 | -
Diphosphate export via proton symport | H+ [cytoplasm] + Diphosphate [cytoplasm] → H+ [extracellular] + Diphosphate [extracellular] | several | - | HMPREF0991_RS05615 | -
Glucuronate transport in via proton symport Probenecid Acyl Beta-D-Glucuronide | H+ [extracellular] + Probenecid Acyl Beta-D-Glucuronide [extracellular] → H+ [cytoplasm] + Probenecid Acyl Beta-D-Glucuronide [cytoplasm] | several | - | - | -
beta-glucuronidase reaction product export Probenecid | Probenecid [cytoplasm] → Probenecid [extracellular] | several | - | - | -
Glucuronate transport in via proton symport Prontosil Glucuronide | H+ [extracellular] + Prontosil Glucuronide [extracellular] → H+ [cytoplasm] + Prontosil Glucuronide [cytoplasm] | several | - | - | -
beta-glucuronidase reaction product export Prontosil | Prontosil [cytoplasm] → Prontosil [extracellular] | several | - | - | -
Glucuronate transport in via proton symport Propranolol Glucuronide | H+ [extracellular] + Propranolol Glucuronide [extracellular] → H+ [cytoplasm] + Propranolol Glucuronide [cytoplasm] | several | - | - | -
beta-glucuronidase reaction product export Propranolol | Propranolol [cytoplasm] → Propranolol [extracellular] | several | - | - | -
Glucuronate transport in via proton symport Paroxetine Mii Glucuronide | H+ [extracellular] + Paroxetine Mii Glucuronide [extracellular] → H+ [cytoplasm] + Paroxetine Mii Glucuronide [cytoplasm] | several | - | - | -
beta-glucuronidase reaction product export Paroxetine Mii | Paroxetine Mii [cytoplasm] → Paroxetine Mii [extracellular] | several | - | - | -
Glucuronate transport in via proton symport Paroxetine Mi Glucuronide | H+ [extracellular] + Paroxetine Mi Glucuronide [extracellular] → H+ [cytoplasm] + Paroxetine Mi Glucuronide [cytoplasm] | several | - | - | -
beta-glucuronidase reaction product export Paroxetine Mi | Paroxetine Mi [cytoplasm] → Paroxetine Mi [extracellular] | several | - | - | -
Putrescine-ABC transport | ATP [cytoplasm] + H2O [cytoplasm] + Putrescine [extracellular] → ADP [cytoplasm] + H+ [cytoplasm] + phosphate [cytoplasm] + Putrescine [cytoplasm] | several | 3.6.3.31 | unknown genes and HMPREF0991_RS00600 and unknown gene and HMPREF0991_RS00605 and unknown gene | -
Glucuronate transport in via proton symport pitavastatin-glucuronide | H+ [extracellular] + pitavastatin-glucuronide [extracellular] → H+ [cytoplasm] + pitavastatin-glucuronide [cytoplasm] | several | - | - | -
beta-glucuronidase reaction product export pitavastatin | pitavastatin [cytoplasm] → pitavastatin [extracellular] | several | - | - | -
Glucuronate transport in via proton symport pravastatin glucuronide | H+ [extracellular] + pravastatin glucuronide [extracellular] → H+ [cytoplasm] + pravastatin glucuronide [cytoplasm] | several | - | - | -
beta-glucuronidase reaction product export pravastatin | pravastatin [cytoplasm] → pravastatin [extracellular] | several | - | - | -
Glucuronate transport in via proton symport Lactam N-Glucuronide Of R406 | H+ [extracellular] + Lactam N-Glucuronide Of R406 [extracellular] → H+ [cytoplasm] + Lactam N-Glucuronide Of R406 [cytoplasm] | several | - | - | -
beta-glucuronidase reaction product export R406 | R406 [cytoplasm] → R406 [extracellular] | several | - | - | -
Glucuronate transport in via proton symport Glucuronide R529 | H+ [extracellular] + Glucuronide R529 [extracellular] → H+ [cytoplasm] + Glucuronide R529 [cytoplasm] | several | - | - | -
beta-glucuronidase reaction product export R529 | R529 [cytoplasm] → R529 [extracellular] | several | - | - | -
beta-glucuronidase reaction product export regorafenib | Regorafenib [cytoplasm] → Regorafenib [extracellular] | several | - | - | -
Glucuronate transport in via proton symport Repaglinide Acyl-Beta-D-Glucuronide | H+ [extracellular] + Repaglinide Acyl-Beta-D-Glucuronide [extracellular] → H+ [cytoplasm] + Repaglinide Acyl-Beta-D-Glucuronide [cytoplasm] | several | - | - | -
beta-glucuronidase reaction product export Repaglinide | Repaglinide [cytoplasm] → Repaglinide [extracellular] | several | - | - | -
riboflavin transport in via proton symport reversible | H+ [extracellular] + Riboflavin [extracellular] ⇌ H+ [cytoplasm] + Riboflavin [cytoplasm] | several | - | HMPREF0991_RS09990 | -
Glucuronate transport in via proton symport SKF 104557 Carbamyl Glucuronide | H+ [extracellular] + SKF 104557 Carbamyl Glucuronide [extracellular] → H+ [cytoplasm] + SKF 104557 Carbamyl Glucuronide [cytoplasm] | several | - | - | -
beta-glucuronidase reaction product export SKF 104557  (N-Despropyl Ropinirole) | SKF 104557 (N-Despropyl Ropinirole) [cytoplasm] → SKF 104557 (N-Despropyl Ropinirole) [extracellular] | several | - | - | -
Glucuronate transport in via proton symport SKF 96990 Glucuronide | H+ [extracellular] + SKF 96990 Glucuronide [extracellular] → H+ [cytoplasm] + SKF 96990 Glucuronide [cytoplasm] | several | - | - | -
beta-glucuronidase reaction product export SKF 96990 | SKF 96990 [cytoplasm] → SKF 96990 [extracellular] | several | - | - | -
Glucuronate transport in via proton symport SKF 89124 Glucuronide | H+ [extracellular] + SKF 89124 Glucuronide [extracellular] → H+ [cytoplasm] + SKF 89124 Glucuronide [cytoplasm] | several | - | - | -
beta-glucuronidase reaction product export Hydroxy Ropinirole | Hydroxy Ropinirole [cytoplasm] → Hydroxy Ropinirole [extracellular] | several | - | - | -
Glucuronate transport in via proton symport rosuvastatin-glucuronide | H+ [extracellular] + rosuvastatin-glucuronide [extracellular] → H+ [cytoplasm] + rosuvastatin-glucuronide [cytoplasm] | several | - | - | -
beta-glucuronidase reaction product export rosuvastatin | rosuvastatin [cytoplasm] → rosuvastatin [extracellular] | several | - | - | -
salicin transport via PEP:Pyr PTS | Phosphoenolpyruvate [cytoplasm] + Salicin [extracellular] → Pyruvate [cytoplasm] + Salicin 6-phosphate [cytoplasm] | several | - | (HMPREF0991_RS08775 or HMPREF0991_RS06870 or HMPREF0991_RS08700 or HMPREF0991_RS11725 or HMPREF0991_RS00945 or HMPREF0991_RS17275 or HMPREF0991_RS10270 or HMPREF0991_RS09900) and (HMPREF0991_RS11725 or HMPREF0991_RS08700 or HMPREF0991_RS06870 or HMPREF0991_RS08775 or HMPREF0991_RS09900 or HMPREF0991_RS17275 or HMPREF0991_RS10270 or HMPREF0991_RS00945) and (HMPREF0991_RS01665 or HMPREF0991_RS13565) and (HMPREF0991_RS10270 or HMPREF0991_RS17275 or HMPREF0991_RS09900 or HMPREF0991_RS00945 or HMPREF0991_RS08775 or HMPREF0991_RS06870 or HMPREF0991_RS11725 or HMPREF0991_RS08700) and (HMPREF0991_RS01665 or HMPREF0991_RS00990) | -
D sorbitol transport via PEPPyr PTS | Phosphoenolpyruvate [cytoplasm] + D-glucitol [extracellular] → Pyruvate [cytoplasm] + D-Sorbitol 6-phosphate [cytoplasm] | several | - | (HMPREF0991_RS00990 or HMPREF0991_RS01665) and (HMPREF0991_RS01665 or HMPREF0991_RS13565) and unknown genes | -
beta-glucuronidase reaction product export Sb-611855 (Intermediate Of M3) | Sb-611855 (Intermediate Of M3) [cytoplasm] → Sb-611855 (Intermediate Of M3) [extracellular] | several | - | - | -
beta-glucuronidase reaction product export Sb_Y (Intermediate Of M4) | Sb_Y (Intermediate Of M4) [cytoplasm] → Sb_Y (Intermediate Of M4) [extracellular] | several | - | - | -
Glucuronate transport in via proton symport SCH 488128 | H+ [extracellular] + SCH 488128 [extracellular] → H+ [cytoplasm] + SCH 488128 [cytoplasm] | several | - | - | -
Glucuronate transport in via proton symport SCH 57871 Glucuronide | H+ [extracellular] + SCH 57871 Glucuronide [extracellular] → H+ [cytoplasm] + SCH 57871 Glucuronide [cytoplasm] | several | - | - | -
beta-glucuronidase reaction product export SCH 57871 | SCH 57871 [cytoplasm] → SCH 57871 [extracellular] | several | - | - | -
L-serine reversible transport via proton symport | H+ [extracellular] + L-serine [extracellular] ⇌ H+ [cytoplasm] + L-serine [cytoplasm] | several | - | - | -
Glucuronate transport in via proton symport Nw 1689 Acyl Glucuronide | H+ [extracellular] + Nw 1689 Acyl Glucuronide [extracellular] → H+ [cytoplasm] + Nw 1689 Acyl Glucuronide [cytoplasm] | several | - | - | -
beta-glucuronidase reaction product export Nw 1689 (N-Dealkylated Safinamide) | Nw 1689 (N-Dealkylated Safinamide) [cytoplasm] → Nw 1689 (N-Dealkylated Safinamide) [extracellular] | several | - | - | -
Glucuronate transport in via proton symport Sulfathiazole Glucuronide | H+ [extracellular] + Sulfathiazole Glucuronide [extracellular] → H+ [cytoplasm] + Sulfathiazole Glucuronide [cytoplasm] | several | - | - | -
beta-glucuronidase reaction product export Sulfathiazole | Sulfathiazole [cytoplasm] → Sulfathiazole [extracellular] | several | - | - | -
Siroheme transport via ABC system | ATP [cytoplasm] + H2O [cytoplasm] + Siroheme [extracellular] → ADP [cytoplasm] + H+ [cytoplasm] + phosphate [cytoplasm] + Siroheme [cytoplasm] | several | - | - | -
Glucuronate transport in via proton symport simvastatin-acyl-glucuronide | H+ [extracellular] + simvastatin-acyl-glucuronide [extracellular] → H+ [cytoplasm] + simvastatin-acyl-glucuronide [cytoplasm] | several | - | - | -
Glucuronate transport in via proton symport 2-Sulfamoylacetylphenol Glucuronide | H+ [extracellular] + 2-Sulfamoylacetylphenol Glucuronide [extracellular] → H+ [cytoplasm] + 2-Sulfamoylacetylphenol Glucuronide [cytoplasm] | several | - | - | -
beta-glucuronidase reaction product export 2-Sulfamoylacetylphenol | 2-Sulfamoylacetylphenol [cytoplasm] → 2-Sulfamoylacetylphenol [extracellular] | several | - | - | -
beta-glucuronidase reaction product export simvastatin dihydroxy acid form | simvastatin dihydroxy acid form [cytoplasm] → simvastatin dihydroxy acid form [extracellular] | several | - | - | -
Glucuronate transport in via proton symport SN38 glucuronide | H+ [extracellular] + SN38 glucuronide [extracellular] → H+ [cytoplasm] + SN38 glucuronide [cytoplasm] | several | - | - | -
beta-glucuronidase reaction product export SN-38 (active metabolite of irinotecan) | SN-38 [cytoplasm] → SN-38 [extracellular] | several | - | - | -
sulfate transport in via proton symport | H+ [extracellular] + sulfate [extracellular] ⇌ H+ [cytoplasm] + sulfate [cytoplasm] | several | - | - | -
spermidine transport via ABC system | ATP [cytoplasm] + H2O [cytoplasm] + Spermidine [extracellular] → ADP [cytoplasm] + H+ [cytoplasm] + phosphate [cytoplasm] + Spermidine [cytoplasm] | several | 3.6.3.31 | unknown genes and HMPREF0991_RS00600 and unknown genes and HMPREF0991_RS00605 | -
Glucuronate transport in via proton symport Sulfinpyrazone Glucuronide | H+ [extracellular] + Sulfinpyrazone Glucuronide [extracellular] → H+ [cytoplasm] + Sulfinpyrazone Glucuronide [cytoplasm] | several | - | - | -
Glucuronate transport in via proton symport Sulfinpyrazone Sulfone Glucuronide | H+ [extracellular] + Sulfinpyrazone Sulfone Glucuronide [extracellular] → H+ [cytoplasm] + Sulfinpyrazone Sulfone Glucuronide [cytoplasm] | several | - | - | -
beta-glucuronidase reaction product export Sulfinpyrazone Sulfone | Sulfinpyrazone Sulfone [cytoplasm] → Sulfinpyrazone Sulfone [extracellular] | several | - | - | -
beta-glucuronidase reaction product export Sulfinpyrazone | Sulfinpyrazone [cytoplasm] → Sulfinpyrazone [extracellular] | several | - | - | -
Glucuronate transport in via proton symport Sitagliptin M3 (Ether Glucuronide Conjugate Of A Hydroxylated Derivative) | H+ [extracellular] + Sitagliptin M3 (Ether Glucuronide Conjugate Of A Hydroxylated Derivative) [extracellular] → H+ [cytoplasm] + Sitagliptin M3 (Ether Glucuronide Conjugate Of A Hydroxylated Derivative) [cytoplasm] | several | - | - | -
Glucuronate transport in via proton symport Sitagliptin M4 (N-Carbomyl Glucuronide Conjugate) | H+ [extracellular] + Sitagliptin M4 (N-Carbomyl Glucuronide Conjugate) [extracellular] → H+ [cytoplasm] + Sitagliptin M4 (N-Carbomyl Glucuronide Conjugate) [cytoplasm] | several | - | - | -
beta-glucuronidase reaction product export Sitagliptin | Sitagliptin [cytoplasm] → Sitagliptin [extracellular] | several | - | - | -
stachyose transport via ABC system (import) | ATP [cytoplasm] + H2O [cytoplasm] + Stachyose [extracellular] → ADP [cytoplasm] + H+ [cytoplasm] + phosphate [cytoplasm] + Stachyose [cytoplasm] | several | - | - | -
succinate transport via proton symport | H+ [extracellular] + Succinate [extracellular] ⇌ H+ [cytoplasm] + Succinate [cytoplasm] | several | - | - | -
sucrose transport via PEP:Pyr PTS | Phosphoenolpyruvate [cytoplasm] + Sucrose [extracellular] → Pyruvate [cytoplasm] + Sucrose 6-phosphate [cytoplasm] | several | 2.7.1.69 | (HMPREF0991_RS01665 or HMPREF0991_RS00990) and (HMPREF0991_RS15550 or HMPREF0991_RS08970) and (HMPREF0991_RS15550 or HMPREF0991_RS08970) and (HMPREF0991_RS13565 or HMPREF0991_RS01665) | -
Glucuronate transport in via proton symport S-4-Hydroxywarfarin Glucuronate | S-4-Hydroxywarfarin Glucuronate [extracellular] + H+ [extracellular] → S-4-Hydroxywarfarin Glucuronate [cytoplasm] + H+ [cytoplasm] | several | - | - | -
beta-glucuronidase reaction product export S-4-Hydroxywarfarin | S-4-Hydroxywarfarin [cytoplasm] → S-4-Hydroxywarfarin [extracellular] | several | - | - | -
Glucuronate transport in via proton symport S-6-Hydroxywarfarin Glucuronate | S-6-Hydroxywarfarin Glucuronate [extracellular] + H+ [extracellular] → S-6-Hydroxywarfarin Glucuronate [cytoplasm] + H+ [cytoplasm] | several | - | - | -
beta-glucuronidase reaction product export S-6-Hydroxywarfarin | S-6-Hydroxywarfarin [cytoplasm] → S-6-Hydroxywarfarin [extracellular] | several | - | - | -
Glucuronate transport in via proton symport N-(2-Methyl-3-Chlorophenyl)-Anthranilic Acid | H+ [extracellular] + N-(2-Methyl-3-Chlorophenyl)-Anthranilic Acid [extracellular] → H+ [cytoplasm] + N-(2-Methyl-3-Chlorophenyl)-Anthranilic Acid [cytoplasm] | several | - | - | -
Glucuronate transport in via proton symport Troglitazone Glucuronide | H+ [extracellular] + Troglitazone Glucuronide [extracellular] → H+ [cytoplasm] + Troglitazone Glucuronide [cytoplasm] | several | - | - | -
beta-glucuronidase reaction product export Troglitazone | Troglitazone [cytoplasm] → Troglitazone [extracellular] | several | - | - | -
Thiamine Transport in via Proton Antiport | H+ [cytoplasm] + Thiamin [extracellular] ⇌ H+ [extracellular] + Thiamin [cytoplasm] | several | - | - | -
L-threonine reversible transport via proton symport | H+ [extracellular] + L-threonine [extracellular] ⇌ H+ [cytoplasm] + L-threonine [cytoplasm] | several | - | - | -
beta-glucuronidase reaction product export thiomethyl-sulphoxide-conjugate-acetaminophen | thiomethyl-sulphoxide-conjugate-acetaminophen [cytoplasm] → thiomethyl-sulphoxide-conjugate-acetaminophen [extracellular] | several | - | - | -
beta-glucuronidase reaction product export Tolfenamic Acid 1A | Tolfenamic Acid 1A [cytoplasm] → Tolfenamic Acid 1A [extracellular] | several | - | - | -
beta-glucuronidase reaction product export Tolfenamic Acid 1B | Tolfenamic Acid 1B [cytoplasm] → Tolfenamic Acid 1B [extracellular] | several | - | - | -
beta-glucuronidase reaction product export Tolfenamic Acid 1X | Tolfenamic Acid 1X [cytoplasm] → Tolfenamic Acid 1X [extracellular] | several | - | - | -
beta-glucuronidase reaction product export Tolfenamic Acid 2A | Tolfenamic Acid 2A [cytoplasm] → Tolfenamic Acid 2A [extracellular] | several | - | - | -
beta-glucuronidase reaction product export Tolfenamic Acid 2 | Tolfenamic Acid 2 [cytoplasm] → Tolfenamic Acid 2 [extracellular] | several | - | - | -
beta-glucuronidase reaction product export Tolfenamic Acid 3 | Tolfenamic Acid 3 [cytoplasm] → Tolfenamic Acid 3 [extracellular] | several | - | - | -
beta-glucuronidase reaction product export Tolfenamic Acid 4 | Tolfenamic Acid 4 [cytoplasm] → Tolfenamic Acid 4 [extracellular] | several | - | - | -
Glucuronate transport in via proton symport N-(2-Hydroxymethyl-3-Chlorophenyl)-Anthranilic Acid | H+ [extracellular] + N-(2-Hydroxymethyl-3-Chlorophenyl)-Anthranilic Acid [extracellular] → H+ [cytoplasm] + N-(2-Hydroxymethyl-3-Chlorophenyl)-Anthranilic Acid [cytoplasm] | several | - | - | -
Glucuronate transport in via proton symport N-(2-Hydroxymethyl-3-Chloro-4-Hydroxyphenyl)-Anthranilic Acid | H+ [extracellular] + N-(2-Hydroxymethyl-3-Chloro-4-Hydroxyphenyl)-Anthranilic Acid [extracellular] → H+ [cytoplasm] + N-(2-Hydroxymethyl-3-Chloro-4-Hydroxyphenyl)-Anthranilic Acid [cytoplasm] | several | - | - | -
Glucuronate transport in via proton symport N-(2-Formyl-3-Chlorophenyl) Anthranilic Acid | H+ [extracellular] + N-(2-Formyl-3-Chlorophenyl) Anthranilic Acid [extracellular] → H+ [cytoplasm] + N-(2-Formyl-3-Chlorophenyl) Anthranilic Acid [cytoplasm] | several | - | - | -
Glucuronate transport in via proton symport Tolfenamic Acid M4A | H+ [extracellular] + Tolfenamic Acid M4A [extracellular] → H+ [cytoplasm] + Tolfenamic Acid M4A [cytoplasm] | several | - | - | -
Glucuronate transport in via proton symport N-(2-Methyl-3- Chloro-4-Hydroxyphenyl)-Anthranilic Acid | H+ [extracellular] + N-(2-Methyl-3- Chloro-4-Hydroxyphenyl)-Anthranilic Acid [extracellular] → H+ [cytoplasm] + N-(2-Methyl-3- Chloro-4-Hydroxyphenyl)-Anthranilic Acid [cytoplasm] | several | - | - | -
Glucuronate transport in via proton symport Tolfenamic Acid M5A | H+ [extracellular] + Tolfenamic Acid M5A [extracellular] → H+ [cytoplasm] + Tolfenamic Acid M5A [cytoplasm] | several | - | - | -
Glucuronate transport in via proton symport Tolfenamic Acid M5B | H+ [extracellular] + Tolfenamic Acid M5B [extracellular] → H+ [cytoplasm] + Tolfenamic Acid M5B [cytoplasm] | several | - | - | -
Glucuronate transport in via proton symport N-(2-Carboxy-3-Chlorophenyl)-Anthranilic Acid | H+ [extracellular] + N-(2-Carboxy-3-Chlorophenyl)-Anthranilic Acid [extracellular] → H+ [cytoplasm] + N-(2-Carboxy-3-Chlorophenyl)-Anthranilic Acid [cytoplasm] | several | - | - | -
Glucuronate transport in via proton symport N-(2-Methyl-3-Chloro-4-Metoxyphenyl)-Anthranilic Acid | H+ [extracellular] + N-(2-Methyl-3-Chloro-4-Metoxyphenyl)-Anthranilic Acid [extracellular] → H+ [cytoplasm] + N-(2-Methyl-3-Chloro-4-Metoxyphenyl)-Anthranilic Acid [cytoplasm] | several | - | - | -
beta-glucuronidase reaction product export Tolfenamic Acid | Tolfenamic Acid [cytoplasm] → Tolfenamic Acid [extracellular] | several | - | - | -
Glucuronate transport in via proton symport Telmisartan Glucuronide | H+ [extracellular] + Telmisartan Glucuronide [extracellular] → H+ [cytoplasm] + Telmisartan Glucuronide [cytoplasm] | several | - | - | -
beta-glucuronidase reaction product export Telmisartan | Telmisartan [cytoplasm] → Telmisartan [extracellular] | several | - | - | -
beta-glucuronidase reaction product export thiomethyl-conjugate-acetaminophen | thiomethyl-conjugate-acetaminophen [cytoplasm] → thiomethyl-conjugate-acetaminophen [extracellular] | several | - | - | -
Glucuronate transport in via proton symport Tolcapone N-Acetyl Amino Glucuronide | H+ [extracellular] + Tolcapone N-Acetyl Amino Glucuronide [extracellular] → H+ [cytoplasm] + Tolcapone N-Acetyl Amino Glucuronide [cytoplasm] | several | - | - | -
beta-glucuronidase reaction product export Tolcapone N-Acetyl Amino Metabolite | Tolcapone N-Acetyl Amino Metabolite [cytoplasm] → Tolcapone N-Acetyl Amino Metabolite [extracellular] | several | - | - | -
Glucuronate transport in via proton symport Tolcapone Amine Glucuronide | H+ [extracellular] + Tolcapone Amine Glucuronide [extracellular] → H+ [cytoplasm] + Tolcapone Amine Glucuronide [cytoplasm] | several | - | - | -
beta-glucuronidase reaction product export Tolcapone Amine Derivative | Tolcapone Amine Derivative [cytoplasm] → Tolcapone Amine Derivative [extracellular] | several | - | - | -
Glucuronate transport in via proton symport Tolcapone 3-Beta-D-Glucuronide | H+ [extracellular] + Tolcapone 3-Beta-D-Glucuronide [extracellular] → H+ [cytoplasm] + Tolcapone 3-Beta-D-Glucuronide [cytoplasm] | several | - | - | -
beta-glucuronidase reaction product export Tolcapone | Tolcapone [cytoplasm] → Tolcapone [extracellular] | several | - | - | -
beta-glucuronidase reaction product export Tempol Hydroxylamine | Tempol Hydroxylamine [cytoplasm] → Tempol Hydroxylamine [extracellular] | several | - | - | -
Glucuronate transport in via proton symport Tempol 1-O-Glucuronide And 4-O-Glucoside | H+ [extracellular] + Tempol 1-O-Glucuronide And 4-O-Glucoside [extracellular] → H+ [cytoplasm] + Tempol 1-O-Glucuronide And 4-O-Glucoside [cytoplasm] | several | - | - | -
Glucuronate transport in via proton symport Tempol 4-O-Glucuronide | H+ [extracellular] + Tempol 4-O-Glucuronide [extracellular] → H+ [cytoplasm] + Tempol 4-O-Glucuronide [cytoplasm] | several | - | - | -
beta-glucuronidase reaction product export Tempol 4-O-Glucoside | Tempol 4-O-Glucoside [cytoplasm] → Tempol 4-O-Glucoside [extracellular] | several | - | - | -
trehalose transport via PEP:Pyr PTS | Phosphoenolpyruvate [cytoplasm] + Trehalose [extracellular] → Pyruvate [cytoplasm] + alpha,alpha-Trehalose 6-phosphate [cytoplasm] | several | 2.7.1.69 | unknown gene and (HMPREF0991_RS01665 or HMPREF0991_RS00990) and unknown gene and (HMPREF0991_RS13565 or HMPREF0991_RS01665) | -
Glucuronate transport in via proton symport thiomethyl-sulphoxide-acetaminophen-glucuronide | H+ [extracellular] + thiomethyl-sulphoxide-acetaminophen-glucuronide [extracellular] → H+ [cytoplasm] + thiomethyl-sulphoxide-acetaminophen-glucuronide [cytoplasm] | several | - | - | -
L-tyrosine reversible transport via proton symport | H+ [extracellular] + L-tyrosine [extracellular] ⇌ H+ [cytoplasm] + L-tyrosine [cytoplasm] | several | - | - | -
L-valine reversible transport via proton symport | H+ [extracellular] + L-valine [extracellular] ⇌ H+ [cytoplasm] + L-valine [cytoplasm] | several | - | HMPREF0991_RS00435 | -
xanthine transport in via proton symport | H+ [extracellular] + Xanthine [extracellular] → H+ [cytoplasm] + Xanthine [cytoplasm] | several | - | HMPREF0991_RS04980 or HMPREF0991_RS15540 | -
D-Xylose Reversible Transport | aldehydo-D-xylose [extracellular] ⇌ aldehydo-D-xylose [cytoplasm] | several | - | HMPREF0991_RS17325 or HMPREF0991_RS14685 | -
zinc transport via ABC system | ATP [cytoplasm] + H2O [cytoplasm] + Zinc [extracellular] → ADP [cytoplasm] + H+ [cytoplasm] + phosphate [cytoplasm] + Zinc [cytoplasm] | several | 3.6.3.5 | HMPREF0991_RS05475 and HMPREF0991_RS05470 and HMPREF0991_RS05465 | -
Major Facilitator (Mfs) Tcdb:2.A.18.6.3 | L-glutamate [extracellular] + Sodium [extracellular] → L-glutamate [cytoplasm] + Sodium [cytoplasm] | several | - | HMPREF0991_RS15570 or HMPREF0991_RS14360 | -
Major Facilitator(MFS) TCDB:2.A.1.14.6 | Chloride [extracellular] ⇌ Chloride [cytoplasm] | several | - | HMPREF0991_RS11525 | -
7-Aminoclonazepam transport, reversible, hypothetical reaction | 7-Aminoclonazepam [extracellular] ⇌ 7-Aminoclonazepam [cytoplasm] | several | - | - | -
7-Amino Nitrozepam transport, reversible, hypothetical reaction | 7-Amino Nitrozepam [extracellular] ⇌ 7-Amino Nitrozepam [cytoplasm] | several | - | - | -
Clonazepam transport, reversible, hypothetical reaction | Clonazepam [extracellular] ⇌ Clonazepam [cytoplasm] | several | - | - | -
Nitrosochloramphenicol transport, reversible, hypothetical reaction | Nitrosochloramphenicol [extracellular] ⇌ Nitrosochloramphenicol [cytoplasm] | several | - | - | -
Nitrazepam transport, reversible, hypothetical reaction | Nitrazepam, Benzalin, Neozepam [extracellular] ⇌ Nitrazepam, Benzalin, Neozepam [cytoplasm] | several | - | - | -
beta-glucuronidase reaction product export Chloramphenicol | Chloramphenicol [cytoplasm] → Chloramphenicol [extracellular] | several | - | - | -
Chloramphenicol transport, reversible, hypothetical reaction | Chloramphenicol [extracellular] ⇌ Chloramphenicol [cytoplasm] | several | - | - | -
Copper transport via ABC system | ATP [cytoplasm] + Cu2+ [extracellular] + H2O [cytoplasm] → ADP [cytoplasm] + Cu2+ [cytoplasm] + H+ [cytoplasm] + phosphate [cytoplasm] | several | 3.6.3.4 | HMPREF0991_RS12965 or HMPREF0991_RS16725 or HMPREF0991_RS09565 or HMPREF0991_RS09555 or HMPREF0991_RS11615 or HMPREF0991_RS16720 or HMPREF0991_RS04990 | -
Copper export via ATPase | ATP [cytoplasm] + Cu2+ [cytoplasm] + H2O [cytoplasm] → ADP [cytoplasm] + Cu2+ [extracellular] + H+ [cytoplasm] + phosphate [cytoplasm] | several | 3.6.3, 3.6.3.4 | HMPREF0991_RS04990 or HMPREF0991_RS16720 or HMPREF0991_RS11615 or HMPREF0991_RS12965 or HMPREF0991_RS16725 or HMPREF0991_RS09565 or HMPREF0991_RS09555 | -
H+/K+ Gastric/Non-Gastric P-ATPase And ABC ATPase | ATP [cytoplasm] + H2O [cytoplasm] + potassium [extracellular] → ADP [cytoplasm] + H+ [extracellular] + potassium [cytoplasm] + phosphate [cytoplasm] | several | 3.6.3.10, 3.6.3.12 | HMPREF0991_RS04155 or HMPREF0991_RS04160 or HMPREF0991_RS04150 | -
potassium transport via uniport reversible (facilitated diffusion) | potassium [extracellular] ⇌ potassium [cytoplasm] | several | - | - | -
potassium proton antiporter irreversible | H+ [extracellular] + potassium [cytoplasm] → H+ [cytoplasm] + potassium [extracellular] | several | - | HMPREF0991_RS05625 or HMPREF0991_RS04950 or HMPREF0991_RS13755 or HMPREF0991_RS04955 or HMPREF0991_RS13750 | -
Glucuronate transport in via proton symport Hesperetin 3-O-Glucuronide (Aglycone Of Hesperidin) | H+ [extracellular] + Hesperetin 3-O-Glucuronide (Aglycone Of Hesperidin) [extracellular] → H+ [cytoplasm] + Hesperetin 3-O-Glucuronide (Aglycone Of Hesperidin) [cytoplasm] | several | - | - | -
beta-glucuronidase reaction product export Hesperetin 3-O-Glucuronide (Aglycone Of Hesperidin) | Hesperetin 3-O-Glucuronide (Aglycone Of Hesperidin) [cytoplasm] → Hesperetin 3-O-Glucuronide (Aglycone Of Hesperidin) [extracellular] | several | - | - | -
Glucuronate transport in via proton symport Hesperetin 7-O-Glucuronide (Aglycone Of Hesperidin) | H+ [extracellular] + Hesperetin 7-O-Glucuronide (Aglycone Of Hesperidin) [extracellular] → H+ [cytoplasm] + Hesperetin 7-O-Glucuronide (Aglycone Of Hesperidin) [cytoplasm] | several | - | - | -
beta-glucuronidase reaction product export Hesperetin 7-O-Glucuronide (Aglycone Of Hesperidin) | Hesperetin 7-O-Glucuronide (Aglycone Of Hesperidin) [cytoplasm] → Hesperetin 7-O-Glucuronide (Aglycone Of Hesperidin) [extracellular] | several | - | - | -
magnesium transport via ABC system | ATP [cytoplasm] + H2O [cytoplasm] + magnesium [extracellular] → ADP [cytoplasm] + H+ [cytoplasm] + magnesium [cytoplasm] + phosphate [cytoplasm] | several | 3.6.3.2 | - | -
magnesium transport in/out via permease (no H+) | magnesium [cytoplasm] ⇌ magnesium [extracellular] | several | - | HMPREF0991_RS15580 | -
D-ribose transport out via ABC system | ATP [cytoplasm] + H2O [cytoplasm] + D-ribose [cytoplasm] → ADP [cytoplasm] + H+ [cytoplasm] + phosphate [cytoplasm] + D-ribose [extracellular] | several | - | (HMPREF0991_RS09300 or HMPREF0991_RS14320) and HMPREF0991_RS14310 and (HMPREF0991_RS09295 or HMPREF0991_RS14315 or HMPREF0991_RS08505 or HMPREF0991_RS09165 or HMPREF0991_RS02950 or HMPREF0991_RS09175) and HMPREF0991_RS14325 | -
D-ribose transport via ABC system | ATP [cytoplasm] + H2O [cytoplasm] + D-ribose [extracellular] → ADP [cytoplasm] + H+ [cytoplasm] + phosphate [cytoplasm] + D-ribose [cytoplasm] | several | 3.6.3.17 | (HMPREF0991_RS09175 or HMPREF0991_RS09165 or HMPREF0991_RS02950 or HMPREF0991_RS14315 or HMPREF0991_RS08505 or HMPREF0991_RS09295) and HMPREF0991_RS14325 and (HMPREF0991_RS09300 or HMPREF0991_RS14320) and HMPREF0991_RS14310 | -
Glucuronate transport in via proton symport N-(2-Methyl-3-Chloro-5-Hydroxyphenyl)-Anthranilic Acid | H+ [extracellular] + N-(2-Methyl-3-Chloro-5-Hydroxyphenyl)-Anthranilic Acid [extracellular] → H+ [cytoplasm] + N-(2-Methyl-3-Chloro-5-Hydroxyphenyl)-Anthranilic Acid [cytoplasm] | several | - | - | -
beta-glucuronidase reaction product export N-(2-Methyl-3-Chloro-5-Hydroxyphenyl)-Anthranilic Acid | N-(2-Methyl-3-Chloro-5-Hydroxyphenyl)-Anthranilic Acid [cytoplasm] → N-(2-Methyl-3-Chloro-5-Hydroxyphenyl)-Anthranilic Acid [extracellular] | several | - | - | -